Transport, Inner Membrane in Methylobrevis pamukkalensis PK2
Subsystem of EMBL GEMs Methylobrevis pamukkalensis PK2, a genome-scale metabolic model of Methylobrevis pamukkalensis PK2. It holds 104 reactions and 61 genes.
The model file names no subsystems; reactions are grouped by the subsystem or pathway that their identifiers have in BiGG, VMH, KEGG or MetaCyc, so a group may be only a fragment of its pathway.

1. 2-Acyl-sn-glycero-3-phosphoethanolamine (n-C14:1) transporter via facilitated diffusion (periplasm) (2AGPE141tipp)
   2-Acyl-sn-glycero-3-phosphoethanolamine (n-C14:1) [periplasm] -> 2-Acyl-sn-glycero-3-phosphoethanolamine (n-C14:1) [cytosol]

2. 2-Acyl-sn-glycero-3-phosphoethanolamine (n-C16:0) transporter via facilitated diffusion (periplasm) (2AGPE160tipp)
   2-Acyl-sn-glycero-3-phosphoethanolamine (n-C16:0) [periplasm] -> 2-Acyl-sn-glycero-3-phosphoethanolamine (n-C16:0) [cytosol]

3. 2-Acyl-sn-glycero-3-phosphoethanolamine (n-C16:1) transporter via facilitated diffusion (periplasm) (2AGPE161tipp)
   2-Acyl-sn-glycero-3-phosphoethanolamine (n-C16:1) [periplasm] -> 2-Acyl-sn-glycero-3-phosphoethanolamine (n-C16:1) [cytosol]

4. 2-Acyl-sn-glycero-3-phosphoethanolamine (n-C18:0) transporter via facilitated diffusion (periplasm) (2AGPE180tipp)
   2-Acyl-sn-glycero-3-phosphoethanolamine (n-C18:0) [periplasm] -> 2-Acyl-sn-glycero-3-phosphoethanolamine (n-C18:0) [cytosol]

5. 2-Acyl-sn-glycero-3-phosphoethanolamine (n-C18:1) transporter via facilitated diffusion (periplasm) (2AGPE181tipp)
   2-Acyl-sn-glycero-3-phosphoethanolamine (n-C18:1) [periplasm] -> 2-Acyl-sn-glycero-3-phosphoethanolamine (n-C18:1) [cytosol]

6. 2DHGLCNkt tpp (2DHGLCNkt_tpp)
   H+ [periplasm] + 2-Dehydro-D-gluconate [periplasm] -> H+ [cytosol] + 2-Dehydro-D-gluconate [cytosol]

7. 3,4DHBZ1t LPAREN pp RPAREN (3_4DHBZ1t_pp)
   H+ [periplasm] + 3,4-Dihydroxybenzoate [periplasm] <-> H+ [cytosol] + 3,4-Dihydroxybenzoate [cytosol]

8. 3-hydroxypropionate transport via proton symport (periplasm) (3HPPtpp)
   3-Hydroxypropanoate [cytosol] + H+ [cytosol] -> 3-Hydroxypropanoate [periplasm] + H+ [periplasm]

9. 4 hydroxyphenylacetate transport in via proton symport periplasm (4HOXPACt2pp)
   H+ [periplasm] + 4-Hydroxyphenylacetate [periplasm] -> H+ [cytosol] + 4-Hydroxyphenylacetate [cytosol]
   Genes: WP_069306765.1

10. 2-oxoglutarate reversible transport via symport (periplasm) (AKGt2rpp)
   2-Oxoglutarate [periplasm] + H+ [periplasm] <-> 2-Oxoglutarate [cytosol] + H+ [cytosol]
   Genes: WP_069307024.1

11. D-alanyl-D-alanine (DalaDala) transport via ABC system (periplasm) (ALAALAabcpp)
   ATP [cytosol] + H2O [cytosol] + D-Alanyl-D-alanine [periplasm] -> ADP [cytosol] + D-Alanyl-D-alanine [cytosol] + H+ [cytosol] + Phosphate [cytosol]
   Genes: WP_069305906.1 and WP_069307272.1 and WP_069307274.1 and WP_069307277.1 and WP_083255726.1

12. Arsenite transporter via sodium antiport (periplasm) (ASO3t4pp)
   Arsenite [cytosol] + Sodium [periplasm] -> Sodium [cytosol] + Arsenite [periplasm]
   Genes: WP_069305875.1

13. L-aspartate transport via ABC system (periplasm) (ASPabcpp), EC 3.6.3.21
   ATP [cytosol] + H2O [cytosol] + L-Aspartate [periplasm] -> ADP [cytosol] + L-Aspartate [cytosol] + H+ [cytosol] + Phosphate [cytosol]
   Genes: WP_069306994.1 and WP_069306995.1 and WP_069306996.1 and WP_069306997.1

14. L-aspartate transport in via proton symport (periplasm) (ASPt2pp)
   L-Aspartate [periplasm] + H+ [periplasm] -> L-Aspartate [cytosol] + H+ [cytosol]
   Genes: WP_069307106.1

15. L-Cysteinylglycine (Cys-Gly) transport via ABC system (periplasm) (CGLYabcpp)
   ATP [cytosol] + H2O [cytosol] + Cys-Gly [periplasm] -> ADP [cytosol] + Cys-Gly [cytosol] + H+ [cytosol] + Phosphate [cytosol]
   Genes: WP_069305906.1 and WP_069307272.1 and WP_069307274.1 and WP_069307277.1 and WP_083255726.1

16. CO2 transporter via diffusion (periplasm) (CO2tpp)
   CO2 [periplasm] <-> CO2 [cytosol]
   Genes: none (spontaneous)

17. L-carnitine outward transport (H+ antiport) (CRNt2rpp)
   L-Carnitine [periplasm] + H+ [periplasm] <-> L-Carnitine [cytosol] + H+ [cytosol]
   Genes: WP_069307024.1

18. Crotonobetaine transport via ABC system (periplasm) (CTBTabcpp)
   ATP [cytosol] + H2O [cytosol] + Crotonobetaine [periplasm] -> ADP [cytosol] + Crotonobetaine [cytosol] + H+ [cytosol] + Phosphate [cytosol]

19. Cronobetaine outward transport (H+ antiport) (CTBTt2rpp)
   Crotonobetaine [periplasm] + H+ [periplasm] <-> Crotonobetaine [cytosol] + H+ [cytosol]
   Genes: WP_069307024.1

20. D-alanine transport in via proton symport (periplasm) (DALAt2pp)
   D-Alanine [periplasm] + H+ [periplasm] -> D-Alanine [cytosol] + H+ [cytosol]

21. D-arabinose transport via proton antiport (periplasm) (DARBt3ipp)
   H+ [periplasm] + D Arabinose [cytosol] -> H+ [cytosol] + D Arabinose [periplasm]
   Genes: WP_083255857.1

22. Ethanol reversible transport via diffusion (periplasm) (ETOHtrpp)
   Ethanol [periplasm] <-> Ethanol [cytosol]
   Genes: none (spontaneous)

23. Iron (II) transport via ABC system (GTP) (periplasm) (FE2Gabcpp)
   GTP [cytosol] + H2O [cytosol] + Fe2+ [periplasm] -> Fe2+ [cytosol] + GDP [cytosol] + H+ [cytosol] + Phosphate [cytosol]
   Genes: WP_069307098.1

24. Iron (III) transport via ABC system (GTP) (periplasm) (FE3Gabcpp)
   GTP [cytosol] + H2O [cytosol] + Fe3+ [periplasm] -> Fe3+ [cytosol] + GDP [cytosol] + H+ [cytosol] + Phosphate [cytosol]
   Genes: WP_069307098.1

25. Enterochelin transport (secretion) (FEENTERtpp)
   Enterochelin [cytosol] + H+ [periplasm] -> H+ [cytosol] + Enterochelin [periplasm]

26. Sn-glycerol-3-phosphoethanolamine transport via ABC system (periplasm) (G3PEabcpp)
   ATP [cytosol] + H2O [cytosol] + Sn-Glycero-3-phosphoethanolamine [periplasm] -> ADP [cytosol] + Sn-Glycero-3-phosphoethanolamine [cytosol] + H+ [cytosol] + Phosphate [cytosol]

27. Sn-glycerol-3-phosphoglycerol transport via ABC system (periplasm) (G3PGabcpp)
   ATP [cytosol] + H2O [cytosol] + Glycerophosphoglycerol [periplasm] -> ADP [cytosol] + Glycerophosphoglycerol [cytosol] + H+ [cytosol] + Phosphate [cytosol]

28. D-galactose transport in via proton symport (periplasm) (GALt2pp)
   D-Galactose [periplasm] + H+ [periplasm] -> D-Galactose [cytosol] + H+ [cytosol]
   Genes: WP_083255535.1

29. D-glucose transport in via proton symport (periplasm) (GLCt2pp)
   D-Glucose [periplasm] + H+ [periplasm] -> D-Glucose [cytosol] + H+ [cytosol]
   Genes: WP_083255535.1

30. D-glucuronate transport via proton symport, reversible (periplasm) (GLCURt2rpp)
   D-Glucuronate [periplasm] + H+ [periplasm] <-> D-Glucuronate [cytosol] + H+ [cytosol]

31. L-glutamate transport via ABC system (periplasm) (GLUabcpp), EC 3.6.3.21
   ATP [cytosol] + H2O [cytosol] + L-Glutamate [periplasm] -> ADP [cytosol] + L-Glutamate [cytosol] + H+ [cytosol] + Phosphate [cytosol]
   Genes: WP_069306994.1 and WP_069306995.1 and WP_069306996.1 and WP_069306997.1

32. L-glutamate transport via proton symport, reversible (periplasm) (GLUt2rpp)
   L-Glutamate [periplasm] + H+ [periplasm] <-> L-Glutamate [cytosol] + H+ [cytosol]
   Genes: WP_069307106.1

33. Glycine betaine transport via proton symport (periplasm) (GLYBt2pp)
   Glycine betaine [periplasm] + H+ [periplasm] -> Glycine betaine [cytosol] + H+ [cytosol]
   Genes: WP_069307024.1

34. Glycerol transport via channel (periplasm) (GLYCtpp)
   Glycerol [cytosol] <-> Glycerol [periplasm]
   Genes: none (spontaneous)

35. Glutathione export via ABC system (cytoplasm to periplasm) (GTHRDabc2pp)
   ATP [cytosol] + Reduced glutathione [cytosol] + H2O [cytosol] -> ADP [cytosol] + H+ [cytosol] + Phosphate [cytosol] + Reduced glutathione [periplasm]
   Genes: WP_069305854.1 and WP_083255465.1

36. H2O transport via diffusion (periplasm) (H2Otpp)
   H2O [periplasm] <-> H2O [cytosol]
   Genes: none (spontaneous)

37. Hexanoate transport via proton symport, reversible (periplasm) (HEXt2rpp)
   H+ [periplasm] + Hexanoate (n-C6:0) [periplasm] <-> H+ [cytosol] + Hexanoate (n-C6:0) [cytosol]

38. L-histidine transport via ABC system (periplasm) (HISabcpp), EC 3.6.3.21
   ATP [cytosol] + H2O [cytosol] + L-Histidine [periplasm] -> ADP [cytosol] + H+ [cytosol] + L-Histidine [cytosol] + Phosphate [cytosol]
   Genes: WP_069306994.1 and WP_069306995.1 and WP_069306996.1 and WP_069306997.1

39. L-isoleucine transport via ABC system (periplasm) (ILEabcpp)
   ATP [cytosol] + H2O [cytosol] + L-Isoleucine [periplasm] -> ADP [cytosol] + H+ [cytosol] + L-Isoleucine [cytosol] + Phosphate [cytosol]
   Genes: (WP_069306994.1 and WP_069306995.1 and WP_069306996.1 and WP_069306997.1) or (WP_069306341.1 and WP_069306356.1 and WP_069306739.1 and WP_069306740.1 and WP_069306762.1) or (WP_069306342.1 and WP_069306356.1 and WP_069306738.1 and WP_069306739.1 and WP_083255569.1) or (WP_069306356.1 and WP_069306738.1 and WP_069306739.1 and WP_069306762.1 and WP_083255569.1)

40. Indole transport via proton symport, irreversible (periplasm) (INDOLEt2pp)
   H+ [cytosol] + Indole [cytosol] -> H+ [periplasm] + Indole [periplasm]
   Genes: WP_083255944.1 or (WP_069305859.1 and WP_083255944.1) or (WP_069305859.1 and WP_069306625.1 and WP_083255944.1)

41. KDO(2)-lipid IV A transport via ABC system (periplasm) (K2L4Aabcpp)
   ATP [cytosol] + H2O [cytosol] + KDO(2)-lipid IV(A) [cytosol] -> ADP [cytosol] + H+ [cytosol] + Phosphate [cytosol] + KDO(2)-lipid IV(A) [periplasm]
   Genes: WP_069306063.1

42. Lactose transport via proton aniport (periplasm) (LCTSt3ipp)
   Lactose [cytosol] + H+ [periplasm] -> H+ [cytosol] + Lactose [periplasm]
   Genes: WP_083255857.1

43. L-leucine transport via ABC system (periplasm) (LEUabcpp)
   ATP [cytosol] + H2O [cytosol] + L-Leucine [periplasm] -> ADP [cytosol] + H+ [cytosol] + L-Leucine [cytosol] + Phosphate [cytosol]
   Genes: (WP_069306342.1 and WP_069306356.1 and WP_069306738.1 and WP_069306739.1) or (WP_069306994.1 and WP_069306995.1 and WP_069306996.1 and WP_069306997.1) or (WP_069306341.1 and WP_069306342.1 and WP_069306356.1 and WP_069306739.1 and WP_083255569.1) or (WP_069306341.1 and WP_069306356.1 and WP_069306739.1 and WP_069306740.1 and WP_069306762.1) or (WP_069306342.1 and WP_069306356.1 and WP_069306738.1 and WP_069306739.1 and WP_083255569.1) or (WP_069306356.1 and WP_069306738.1 and WP_069306739.1 and WP_069306762.1 and WP_083255569.1)

44. L-lysine transport out via proton antiport (cytoplasm to periplasm) (LYSt3pp)
   L-Lysine [cytosol] + H+ [periplasm] -> H+ [cytosol] + L-Lysine [periplasm]
   Genes: WP_069305766.1 or WP_069308156.1

45. Methanol reversible transport via diffusion (periplasm) (MEOHtrpp)
   Methanol [periplasm] <-> Methanol [cytosol]
   Genes: none (spontaneous)

46. L-methionine transport via ABC system (periplasm) (METabcpp)
   ATP [cytosol] + H2O [cytosol] + L-Methionine [periplasm] -> ADP [cytosol] + H+ [cytosol] + L-Methionine [cytosol] + Phosphate [cytosol]
   Genes: (WP_069307854.1 and WP_069308022.1) or (WP_069306994.1 and WP_069306995.1 and WP_069306996.1 and WP_069306997.1)

47. Methanesulfonate transport via ABC system (periplasm) (MSO3abcpp)
   ATP [cytosol] + H2O [cytosol] + Methanesulfonate [periplasm] -> ADP [cytosol] + H+ [cytosol] + Methanesulfonate [cytosol] + Phosphate [cytosol]
   Genes: (WP_069306726.1 and WP_069307579.1 and WP_069307860.1) or (WP_069307579.1 and WP_069307860.1 and WP_069307862.1) or (WP_069307860.1 and WP_069307862.1 and WP_083255800.1)

48. Nitrate transport via ABC system (periplasm) (NO3abcpp), EC 3.6.3.26
   ATP [cytosol] + H2O [cytosol] + Nitrate [periplasm] -> ADP [cytosol] + H+ [cytosol] + Nitrate [cytosol] + Phosphate [cytosol]
   Genes: WP_069306626.1 and WP_069306644.1

49. Oxalate:Formate antiporter (periplasm) (OXFOt4pp)
   Formate [cytosol] + Oxalate [periplasm] <-> Oxalate [cytosol] + Formate [periplasm]

50. Phosphatidate transport via ABC system (n-C12:0, periplasm) (PA120abcpp)
   ATP [cytosol] + H2O [cytosol] + 1,2-didodecanoyl-sn-glycerol 3-phosphate [cytosol] -> ADP [cytosol] + H+ [cytosol] + Phosphate [cytosol] + 1,2-didodecanoyl-sn-glycerol 3-phosphate [periplasm]
   Genes: WP_069306063.1 or WP_069306631.1

51. Phosphatidate transport via ABC system (n-C14:0, periplasm) (PA140abcpp)
   ATP [cytosol] + H2O [cytosol] + 1,2-ditetradecanoyl-sn-glycerol 3-phosphate [cytosol] -> ADP [cytosol] + H+ [cytosol] + Phosphate [cytosol] + 1,2-ditetradecanoyl-sn-glycerol 3-phosphate [periplasm]
   Genes: WP_069306063.1 or WP_069306631.1

52. Phosphatidate transport via ABC system (n-C14:1, periplasm) (PA141abcpp)
   ATP [cytosol] + H2O [cytosol] + 1,2-ditetradec-7-enoyl-sn-glycerol 3-phosphate [cytosol] -> ADP [cytosol] + H+ [cytosol] + Phosphate [cytosol] + 1,2-ditetradec-7-enoyl-sn-glycerol 3-phosphate [periplasm]
   Genes: WP_069306063.1 or WP_069306631.1

53. Phosphatidate transport via ABC system (n-C16:0, periplasm) (PA160abcpp)
   ATP [cytosol] + H2O [cytosol] + 1,2-dihexadecanoyl-sn-glycerol 3-phosphate [cytosol] -> ADP [cytosol] + H+ [cytosol] + Phosphate [cytosol] + 1,2-dihexadecanoyl-sn-glycerol 3-phosphate [periplasm]
   Genes: WP_069306063.1 or WP_069306631.1

54. Phosphatidate transport via ABC system (n-C16:1, periplasm) (PA161abcpp)
   ATP [cytosol] + H2O [cytosol] + 1,2-dihexadec-9-enoyl-sn-glycerol 3-phosphate [cytosol] -> ADP [cytosol] + H+ [cytosol] + Phosphate [cytosol] + 1,2-dihexadec-9-enoyl-sn-glycerol 3-phosphate [periplasm]
   Genes: WP_069306063.1 or WP_069306631.1

55. Phosphatidate transport via ABC system (n-C18:0, periplasm) (PA180abcpp)
   ATP [cytosol] + H2O [cytosol] + 1,2-dioctadecanoyl-sn-glycerol 3-phosphate [cytosol] -> ADP [cytosol] + H+ [cytosol] + Phosphate [cytosol] + 1,2-dioctadecanoyl-sn-glycerol 3-phosphate [periplasm]
   Genes: WP_069306063.1 or WP_069306631.1

56. Phosphatidate transport via ABC system (n-C18:1, periplasm) (PA181abcpp)
   ATP [cytosol] + H2O [cytosol] + 1,2-dioctadec-11-enoyl-sn-glycerol 3-phosphate [cytosol] -> ADP [cytosol] + H+ [cytosol] + Phosphate [cytosol] + 1,2-dioctadec-11-enoyl-sn-glycerol 3-phosphate [periplasm]
   Genes: WP_069306063.1 or WP_069306631.1

57. Phosphatidylethanolamine transport via ABC system (n-C12:0, periplasm) (PE120abcpp)
   ATP [cytosol] + H2O [cytosol] + Phosphatidylethanolamine (didodecanoyl, n-C12:0) [cytosol] -> ADP [cytosol] + H+ [cytosol] + Phosphate [cytosol] + Phosphatidylethanolamine (didodecanoyl, n-C12:0) [periplasm]
   Genes: WP_069306063.1 or WP_069306106.1 or WP_069306631.1

58. Phosphatidylethanolamine transport via ABC system (n-C14:0, periplasm) (PE140abcpp)
   ATP [cytosol] + H2O [cytosol] + Phosphatidylethanolamine (ditetradecanoyl, n-C14:0) [cytosol] -> ADP [cytosol] + H+ [cytosol] + Phosphate [cytosol] + Phosphatidylethanolamine (ditetradecanoyl, n-C14:0) [periplasm]
   Genes: WP_069306063.1 or WP_069306631.1

59. Phosphatidylethanolamine transport via ABC system (n-C14:1, periplasm) (PE141abcpp)
   ATP [cytosol] + H2O [cytosol] + Phosphatidylethanolamine (ditetradec-7-enoyl, n-C14:1) [cytosol] -> ADP [cytosol] + H+ [cytosol] + Phosphate [cytosol] + Phosphatidylethanolamine (ditetradec-7-enoyl, n-C14:1) [periplasm]
   Genes: WP_069306063.1 or WP_069306631.1

60. Phosphatidylethanolamine transport via ABC system (n-C16:0, periplasm) (PE160abcpp)
   ATP [cytosol] + H2O [cytosol] + Phosphatidylethanolamine (dihexadecanoyl, n-C16:0) [cytosol] -> ADP [cytosol] + H+ [cytosol] + Phosphate [cytosol] + Phosphatidylethanolamine (dihexadecanoyl, n-C16:0) [periplasm]
   Genes: WP_069306063.1 or WP_069306106.1 or WP_069306631.1

61. Phosphatidylethanolamine transport via ABC system (n-C16:1, periplasm) (PE161abcpp)
   ATP [cytosol] + H2O [cytosol] + Phosphatidylethanolamine (dihexadec-9enoyl, n-C16:1) [cytosol] -> ADP [cytosol] + H+ [cytosol] + Phosphate [cytosol] + Phosphatidylethanolamine (dihexadec-9enoyl, n-C16:1) [periplasm]
   Genes: WP_069306063.1 or WP_069306106.1 or WP_069306631.1

62. Phosphatidylethanolamine transport via ABC system (n-C18:0, periplasm) (PE180abcpp)
   ATP [cytosol] + H2O [cytosol] + Phosphatidylethanolamine (dioctadecanoyl, n-C18:0) [cytosol] -> ADP [cytosol] + H+ [cytosol] + Phosphate [cytosol] + Phosphatidylethanolamine (dioctadecanoyl, n-C18:0) [periplasm]
   Genes: WP_069306063.1 or WP_069306106.1 or WP_069306631.1

63. Phosphatidylethanolamine transport via ABC system (n-C18:1, periplasm) (PE181abcpp)
   ATP [cytosol] + H2O [cytosol] + Phosphatidylethanolamine (dioctadec-11-enoyl, n-C18:1) [cytosol] -> ADP [cytosol] + H+ [cytosol] + Phosphate [cytosol] + Phosphatidylethanolamine (dioctadec-11-enoyl, n-C18:1) [periplasm]
   Genes: WP_069306063.1 or WP_069306106.1 or WP_069306631.1

64. Phosphatidylglycerol transport via ABC system (n-C12:0, periplasm) (PG120abcpp)
   ATP [cytosol] + H2O [cytosol] + Phosphatidylglycerol (didodecanoyl, n-C12:0) [cytosol] -> ADP [cytosol] + H+ [cytosol] + Phosphate [cytosol] + Phosphatidylglycerol (didodecanoyl, n-C12:0) [periplasm]
   Genes: WP_069306063.1 or WP_069306631.1

65. Phosphatidylglycerol transport via ABC system (n-C14:0, periplasm) (PG140abcpp)
   ATP [cytosol] + H2O [cytosol] + Phosphatidylglycerol (ditetradecanoyl, n-C14:0) [cytosol] -> ADP [cytosol] + H+ [cytosol] + Phosphate [cytosol] + Phosphatidylglycerol (ditetradecanoyl, n-C14:0) [periplasm]
   Genes: WP_069306063.1 or WP_069306631.1

66. Phosphatidylglycerol transport via ABC system (n-C14:1, periplasm) (PG141abcpp)
   ATP [cytosol] + H2O [cytosol] + Phosphatidylglycerol (ditetradec-7-enoyl, n-C14:1) [cytosol] -> ADP [cytosol] + H+ [cytosol] + Phosphate [cytosol] + Phosphatidylglycerol (ditetradec-7-enoyl, n-C14:1) [periplasm]
   Genes: WP_069306063.1 or WP_069306631.1

67. Phosphatidylglycerol transport via ABC system (n-C16:0, periplasm) (PG160abcpp)
   ATP [cytosol] + H2O [cytosol] + Phosphatidylglycerol (dihexadecanoyl, n-C16:0) [cytosol] -> ADP [cytosol] + H+ [cytosol] + Phosphate [cytosol] + Phosphatidylglycerol (dihexadecanoyl, n-C16:0) [periplasm]
   Genes: WP_069306063.1 or WP_069306631.1

68. Phosphatidylglycerol transport via ABC system (n-C16:1, periplasm) (PG161abcpp)
   ATP [cytosol] + H2O [cytosol] + Phosphatidylglycerol (dihexadec-9-enoyl, n-C16:1) [cytosol] -> ADP [cytosol] + H+ [cytosol] + Phosphate [cytosol] + Phosphatidylglycerol (dihexadec-9-enoyl, n-C16:1) [periplasm]
   Genes: WP_069306063.1 or WP_069306631.1

69. Phosphatidylglycerol transport via ABC system (n-C18:0, periplasm) (PG180abcpp)
   ATP [cytosol] + H2O [cytosol] + Phosphatidylglycerol (dioctadecanoyl, n-C18:0) [cytosol] -> ADP [cytosol] + H+ [cytosol] + Phosphate [cytosol] + Phosphatidylglycerol (dioctadecanoyl, n-C18:0) [periplasm]
   Genes: WP_069306063.1 or WP_069306631.1

70. Phosphatidylglycerol transport via ABC system (n-C18:1, periplasm) (PG181abcpp)
   ATP [cytosol] + H2O [cytosol] + Phosphatidylglycerol (dioctadec-11-enoyl, n-C18:1) [cytosol] -> ADP [cytosol] + H+ [cytosol] + Phosphate [cytosol] + Phosphatidylglycerol (dioctadec-11-enoyl, n-C18:1) [periplasm]
   Genes: WP_069306063.1 or WP_069306631.1

71. Phosphatidylglycerophosphate transport via ABC system (n-C12:0, periplasm) (PGP120abcpp)
   ATP [cytosol] + H2O [cytosol] + Phosphatidylglycerophosphate (didodecanoyl, n-C12:0) [cytosol] -> ADP [cytosol] + H+ [cytosol] + Phosphate [cytosol] + Phosphatidylglycerophosphate (didodecanoyl, n-C12:0) [periplasm]
   Genes: WP_069306063.1 or WP_069306106.1 or WP_069306631.1

72. Phosphatidylglycerophosphate transport via ABC system (n-C14:0, periplasm) (PGP140abcpp)
   ATP [cytosol] + H2O [cytosol] + Phosphatidylglycerophosphate (ditetradecanoyl, n-C14:0) [cytosol] -> ADP [cytosol] + H+ [cytosol] + Phosphate [cytosol] + Phosphatidylglycerophosphate (ditetradecanoyl, n-C14:0) [periplasm]
   Genes: WP_069306063.1 or WP_069306631.1

73. Phosphatidylglycerophosphate transport via ABC system (n-C14:1, periplasm) (PGP141abcpp)
   ATP [cytosol] + H2O [cytosol] + Phosphatidylglycerophosphate (ditetradec-7-enoyl, n-C14:1) [cytosol] -> ADP [cytosol] + H+ [cytosol] + Phosphate [cytosol] + Phosphatidylglycerophosphate (ditetradec-7-enoyl, n-C14:1) [periplasm]
   Genes: WP_069306063.1 or WP_069306631.1

74. Phosphatidylglycerophosphate transport via ABC system (n-C16:0, periplasm) (PGP160abcpp)
   ATP [cytosol] + H2O [cytosol] + Phosphatidylglycerophosphate (dihexadecanoyl, n-C16:0) [cytosol] -> ADP [cytosol] + H+ [cytosol] + Phosphate [cytosol] + Phosphatidylglycerophosphate (dihexadecanoyl, n-C16:0) [periplasm]
   Genes: WP_069306063.1 or WP_069306106.1 or WP_069306631.1

75. Phosphatidylglycerophosphate transport via ABC system (n-C16:1, periplasm) (PGP161abcpp)
   ATP [cytosol] + H2O [cytosol] + Phosphatidylglycerophosphate (dihexadec-9-enoyl, n-C16:1) [cytosol] -> ADP [cytosol] + H+ [cytosol] + Phosphate [cytosol] + Phosphatidylglycerophosphate (dihexadec-9-enoyl, n-C16:1) [periplasm]
   Genes: WP_069306063.1 or WP_069306106.1 or WP_069306631.1

76. Phosphatidylglycerophosphate transport via ABC system (n-C18:0, periplasm) (PGP180abcpp)
   ATP [cytosol] + H2O [cytosol] + Phosphatidylglycerophosphate (dioctadecanoyl, n-C18:0) [cytosol] -> ADP [cytosol] + H+ [cytosol] + Phosphate [cytosol] + Phosphatidylglycerophosphate (dioctadecanoyl, n-C18:0) [periplasm]
   Genes: WP_069306063.1 or WP_069306106.1 or WP_069306631.1

77. Phosphatidylglycerophosphate transport via ABC system (n-C18:1, periplasm) (PGP181abcpp)
   ATP [cytosol] + H2O [cytosol] + Phosphatidylglycerophosphate (dioctadec-11-enoyl, n-C18:1) [cytosol] -> ADP [cytosol] + H+ [cytosol] + Phosphate [cytosol] + Phosphatidylglycerophosphate (dioctadec-11-enoyl, n-C18:1) [periplasm]
   Genes: WP_069306063.1 or WP_069306106.1 or WP_069306631.1

78. Inorganic diphosphatase (one proton translocation) (periplasm) (PPA_1pp), EC 3.6.1.1
   H2O [cytosol] + Diphosphate [cytosol] -> 2 Phosphate [cytosol] + H+ [periplasm]
   Genes: WP_069306245.1

79. H+/Propionate symporter (periplasm) (PPAt2pp)
   H+ [periplasm] + Propionate (n-C3:0) [periplasm] -> H+ [cytosol] + Propionate (n-C3:0) [cytosol]

80. L-proline transport via ABC system (periplasm) (PROabcpp)
   ATP [cytosol] + H2O [cytosol] + L-Proline [periplasm] -> ADP [cytosol] + H+ [cytosol] + Phosphate [cytosol] + L-Proline [cytosol]
   Genes: WP_069306994.1 and WP_069306995.1 and WP_069306996.1 and WP_069306997.1

81. L-proline reversible transport via proton symport (periplasm) (PROt2rpp)
   H+ [periplasm] + L-Proline [periplasm] <-> H+ [cytosol] + L-Proline [cytosol]
   Genes: WP_069307024.1

82. L-Prolinylglycine (Pro-Gly) transport via ABC system (periplasm) (PROGLYabcpp)
   ATP [cytosol] + H2O [cytosol] + L-Prolinylglycine [periplasm] -> ADP [cytosol] + H+ [cytosol] + Phosphate [cytosol] + L-Prolinylglycine [cytosol]
   Genes: WP_069305906.1 and WP_069307272.1 and WP_069307274.1 and WP_069307277.1 and WP_083255726.1

83. Putrescine transport via ABC system (periplasm) (PTRCabcpp), EC 3.6.3.31
   ATP [cytosol] + H2O [cytosol] + Putrescine [periplasm] -> ADP [cytosol] + H+ [cytosol] + Phosphate [cytosol] + Putrescine [cytosol]
   Genes: WP_069307862.1 or (WP_069306663.1 and WP_069306664.1 and WP_069306665.1 and WP_069307432.1) or (WP_069307947.1 and WP_069307948.1 and WP_083255847.1 and WP_083255848.1)

84. D-ribose transport via ABC system (periplasm) (RIBabcpp), EC 3.6.3.17
   ATP [cytosol] + H2O [cytosol] + D-Ribose [periplasm] -> ADP [cytosol] + H+ [cytosol] + Phosphate [cytosol] + D-Ribose [cytosol]
   Genes: WP_069306586.1 or (WP_069305865.1 and WP_069306040.1 and WP_069306041.1)

85. Shikimate transport in via proton symport (periplasm) (SKMt2pp)
   H+ [periplasm] + Shikimate [periplasm] -> H+ [cytosol] + Shikimate [cytosol]
   Genes: WP_069307024.1

86. L-tryptophan reversible transport via proton symport (periplasm) (TRPt2rpp)
   H+ [periplasm] + L-Tryptophan [periplasm] <-> H+ [cytosol] + L-Tryptophan [cytosol]
   Genes: WP_069305393.1

87. L-tyrosine reversible transport via proton symport (periplasm) (TYRt2rpp)
   H+ [periplasm] + L-Tyrosine [periplasm] <-> H+ [cytosol] + L-Tyrosine [cytosol]
   Genes: WP_069305393.1

88. L-valine transport via ABC system (periplasm) (VALabcpp)
   ATP [cytosol] + H2O [cytosol] + L-Valine [periplasm] -> ADP [cytosol] + H+ [cytosol] + Phosphate [cytosol] + L-Valine [cytosol]
   Genes: (WP_069306994.1 and WP_069306995.1 and WP_069306996.1 and WP_069306997.1) or (WP_069306341.1 and WP_069306356.1 and WP_069306739.1 and WP_069306740.1 and WP_069306762.1) or (WP_069306342.1 and WP_069306356.1 and WP_069306738.1 and WP_069306739.1 and WP_083255569.1) or (WP_069306356.1 and WP_069306738.1 and WP_069306739.1 and WP_069306762.1 and WP_083255569.1)

89. Vanillateproton symport transport (VANKpp)
   H+ [periplasm] + Vanillate [periplasm] <-> H+ [cytosol] + Vanillate [cytosol]

90. L-arabinose transport via proton symport (periplasm) (ARBt2rpp)
   L-Arabinose [periplasm] + H+ [periplasm] <-> L-Arabinose [cytosol] + H+ [cytosol]

91. L-arabinose transport via proton antiport (periplasm) (ARBt3ipp)
   L-Arabinose [cytosol] + H+ [periplasm] -> H+ [cytosol] + L-Arabinose [periplasm]
   Genes: WP_083255857.1

92. L-arginine transport via ABC system (periplasm) (ARGabcpp), EC 3.6.3.21
   ATP [cytosol] + H2O [cytosol] + L-Arginine [periplasm] -> ADP [cytosol] + L-Arginine [cytosol] + H+ [cytosol] + Phosphate [cytosol]
   Genes: WP_069306994.1 and WP_069306995.1 and WP_069306996.1 and WP_069306997.1

93. L-arginine transport out via proton antiport (cytoplasm to periplasm) (ARGt3pp)
   L-Arginine [cytosol] + H+ [periplasm] -> H+ [cytosol] + L-Arginine [periplasm]
   Genes: WP_069305766.1

94. Arsenate reversible transport via symport (periplasm) (ASO4rt2rpp)
   H+ [periplasm] + Arsenate [periplasm] <-> Arsenate [cytosol] + H+ [cytosol]

95. Arsenate transporter via sodium antiport (periplasm) (ASO4t4pp)
   Arsenate [cytosol] + Sodium [periplasm] -> Sodium [cytosol] + Arsenate [periplasm]
   Genes: WP_069305875.1

96. D-carnitine outward transport (H+ antiport) (CRNDt2rpp)
   D-Carnitine [periplasm] + H+ [periplasm] <-> D-Carnitine [cytosol] + H+ [cytosol]
   Genes: WP_069307024.1

97. L-carnitine/D-carnitine antiporter (periplasm) (CRNt8pp)
   D-Carnitine [cytosol] + L-Carnitine [periplasm] -> L-Carnitine [cytosol] + D-Carnitine [periplasm]

98. L-cysteine export via ABC system (cytoplasm to periplasm) (CYSabc2pp), EC 3.6.3.21
   ATP [cytosol] + L-Cysteine [cytosol] + H2O [cytosol] -> ADP [cytosol] + H+ [cytosol] + Phosphate [cytosol] + L-Cysteine [periplasm]
   Genes: WP_069305854.1 and WP_083255465.1

99. L-cysteine uptake via ABC system (periplasm) (CYSabcpp), EC 3.6.3.21
   ATP [cytosol] + H2O [cytosol] + L-Cysteine [periplasm] -> ADP [cytosol] + L-Cysteine [cytosol] + H+ [cytosol] + Phosphate [cytosol]
   Genes: WP_069305485.1 and WP_069306481.1 and WP_069307678.1

100. L-cysteine export via facilitated transport (CYStpp)
   L-Cysteine [cytosol] -> L-Cysteine [periplasm]
   Genes: WP_069305982.1

101. Melibiose transport in via symport (periplasm) (MELIBt2pp)
   H+ [periplasm] + Melibiose [periplasm] -> H+ [cytosol] + Melibiose [cytosol]

102. Melibiose transport in via antiport (periplasm) (MELIBt3ipp)
   Melibiose [cytosol] + H+ [periplasm] -> H+ [cytosol] + Melibiose [periplasm]
   Genes: WP_083255857.1

103. Spermidine transport via ABC system (periplasm) (SPMDabcpp), EC 3.6.3.31
   ATP [cytosol] + H2O [cytosol] + Spermidine [periplasm] -> ADP [cytosol] + H+ [cytosol] + Phosphate [cytosol] + Spermidine [cytosol]
   Genes: (WP_069306663.1 and WP_069306664.1 and WP_069306665.1 and WP_069307432.1) or (WP_069307947.1 and WP_069307948.1 and WP_083255847.1 and WP_083255848.1)

104. Spermidine transport out via proton antiport (periplasm) (SPMDt3pp)
   Spermidine [cytosol] + H+ [periplasm] -> H+ [cytosol] + Spermidine [periplasm]